Protoheme biosynthesis in Parageobacillus galactosidasius

Class: Porphyrin-containing compound metabolism. Proteins placed by automatic annotation (unreviewed entries).

Member: coproporphyrinogen III oxidase (coproporphyrin-forming) (EC 1.3.3.15). Genes: B9L23_03870 (A0A226QND4)
  coproporphyrinogen III + 3 O2 = coproporphyrin III + 3 H2O2 [RHEA:43436]
